# Arginine biosynthesis - Alysiella filiformis
KEGG pathway aff00220
Organism: Alysiella filiformis (Prokaryotes > Bacteria > Betaproteobacteria > Alysiella)
The steps and any description are KEGG's general ones. This genome's genes are matched to them by orthology.
Class: Metabolism > Amino acid metabolism

Ornithine biosynthesis, glutamate => ornithine (module M00028, complete in this genome):
1) L-Glutamate => N-Acetyl-L-glutamate. Acetyl-CoA + L-Glutamate <=> CoA + N-Acetyl-L-glutamate (R00259, EC 2.3.1.1). Catalysed by glutamate N-acetyltransferase / amino-acid N-acetyltransferase: argJ (H3L97_01475); amino-acid N-acetyltransferase: argA (H3L97_08205).
2) N-Acetyl-L-glutamate => N-Acetyl-L-glutamate 5-phosphate. ATP + N-Acetyl-L-glutamate <=> ADP + N-Acetyl-L-glutamate 5-phosphate (R02649, EC 2.7.2.8). Catalysed by acetylglutamate kinase: argB (H3L97_10775).
3) N-Acetyl-L-glutamate 5-phosphate => N-Acetyl-L-glutamate 5-semialdehyde. N-Acetyl-L-glutamate 5-semialdehyde + Orthophosphate + NADP+ <=> N-Acetyl-L-glutamate 5-phosphate + NADPH + H+ (R03443, EC 1.2.1.38). Catalysed by N-acetyl-gamma-glutamyl-phosphate reductase: H3L97_04325.
4) N-Acetyl-L-glutamate 5-semialdehyde => N-Acetylornithine. N-Acetylornithine + 2-Oxoglutarate <=> N-Acetyl-L-glutamate 5-semialdehyde + L-Glutamate (R02283, EC 2.6.1.11). Catalysed by acetylornithine/N-succinyldiaminopimelate aminotransferase: H3L97_08575.
5) N-Acetylornithine <=> L-Ornithine. N-Acetylornithine + L-Glutamate <=> L-Ornithine + N-Acetyl-L-glutamate (R02282, EC 2.3.1.35). Catalysed by glutamate N-acetyltransferase / amino-acid N-acetyltransferase: argJ.

Arginine biosynthesis, ornithine => arginine (module M00844, complete in this genome):
1) Carbamoyl phosphate + L-Ornithine => L-Citrulline. Carbamoyl phosphate + L-Ornithine <=> Orthophosphate + L-Citrulline (R01398, EC 2.1.3.3). Catalysed by ornithine carbamoyltransferase: argF (H3L97_03095).
2) L-Citrulline + L-Aspartate => N-(L-Arginino)succinate. ATP + L-Citrulline + L-Aspartate <=> AMP + Diphosphate + N-(L-Arginino)succinate (R01954, EC 6.3.4.5). Catalysed by argininosuccinate synthase: argG (H3L97_10310).
3) N-(L-Arginino)succinate => L-Arginine + Fumarate. N-(L-Arginino)succinate <=> Fumarate + L-Arginine (R01086, EC 4.3.2.1). Catalysed by argininosuccinate lyase: argH (H3L97_08010).

Ornithine-ammonia cycle (module M00978, partly present):
1) Ammonia => L-Glutamine. ATP + L-Glutamate + Ammonia <=> ADP + Orthophosphate + L-Glutamine (R00253, EC 6.3.1.2). Catalysed by glutamine synthetase: glnA (H3L97_10470).
2) L-Glutamine => Carbamoyl phosphate. 2 ATP + L-Glutamine + HCO3- + H2O <=> 2 ADP + Orthophosphate + L-Glutamate + Carbamoyl phosphate (R00575, EC 6.3.5.5). Catalysed by carbamoyl-phosphate synthase large subunit: carB (H3L97_09710); carbamoyl-phosphate synthase small subunit: carA (H3L97_09730).
3) Carbamoyl phosphate => L-Citrulline. Reaction R01398 (argF), as in step 1 of module M00844.
4) L-Citrulline => N-(L-Arginino)succinate. Reaction R01954 (argG), as in step 2 of module M00844.
5) N-(L-Arginino)succinate => L-Arginine. Reaction R01086 (argH), as in step 3 of module M00844.
6) L-Arginine => CO2 + Ammonia. Reaction R13308. No gene is listed for this step.

Further reactions:
- L-Glutamate <=> Ammonia. L-Glutamate + NADP+ + H2O <=> 2-Oxoglutarate + Ammonia + NADPH + H+ (R00248, EC 1.4.1.4). Catalysed by glutamate dehydrogenase (NADP+): gdhA (H3L97_10085).
- L-Glutamine => Ammonia. L-Glutamine + H2O <=> L-Glutamate + Ammonia (R00256, EC 6.3.5.5). Catalysed by carbamoyl-phosphate synthase large subunit: carB; carbamoyl-phosphate synthase small subunit: carA.
- 2-Oxoglutarate => L-Glutamate. L-Aspartate + 2-Oxoglutarate <=> Oxaloacetate + L-Glutamate (R00355, EC 2.6.1.1). Catalysed by aspartate aminotransferase: H3L97_08735.

Modules complete in this genome:
- Ornithine biosynthesis, glutamate => ornithine (M00028)
- Arginine biosynthesis, ornithine => arginine (M00844)
